Organism: Desulfurococcus amylolyticus DSM 16532. Proteins placed by automatic annotation (unreviewed entries).

Other members. Genes: Desfe_0627 (I3XRF4)

Pathway: galactose metabolism (carbohydrate metabolism) in Desulfurococcus amylolyticus DSM 16532.
